L-cysteine biosynthesis in Ureibacillus sinduriensis BLB-1 = JCM 15800

Class: Amino-acid biosynthesis. Proteins placed by automatic annotation (unreviewed entries).

Sub-pathway: L-cysteine from L-serine
Step 2 of 2: cysteine synthase (EC 2.5.1.47). Genes: CD33_02475 (A0A0A3HY60), CD33_02175 (A0A0A3I575)
  O-acetyl-L-serine + hydrogen sulfide = L-cysteine + acetate [RHEA:14829]
